MapMan bin: Lipid metabolism > lipid degradation > sphingolipid degradation > ceramidase activities > alkaline ceramidase (ACER)
Species: Arabidopsis thaliana
Database: MapMan bin assignment (PLAZA 5.0)
Identifier: 5.7.5.2.2
Parent bin: Lipid metabolism > lipid degradation > sphingolipid degradation > ceramidase activities

Genes assigned to this bin (1):
- ATCES1 (Alkaline phytoceramidase (aPHC))
